Pvulpinum (Penicillium-GEMs), a genome-scale metabolic model of Penicillium vulpinum: subsystems with one or two reactions (part 3 of 4)
The model file names no subsystems; reactions are grouped by the subsystem or pathway that their identifiers have in BiGG, VMH, KEGG or MetaCyc, so a group may be only a fragment of its pathway.

- CoA + (R)-mevalonate + 2 NAD+ → 2 H+ + 2 NADH + (S)-3-hydroxy-3-methylglutaryl-CoA in the CCO-CYTOSOL. no name ENZRXN-12270, encoded by PENSP8T00000006130.
Subsystem: mevalonate degradation

- choline + oxygen → hydrogen peroxide + betaine aldehyde in the CCO-CYTOSOL. choline oxidase, encoded by PENSP8T00000002315.
- oxygen + betaine aldehyde + H2O → H+ + glycine betaine + hydrogen peroxide in the CCO-CYTOSOL. Betaine aldehyde oxidase, encoded by PENSP8T00000002315.
Subsystem: choline degradation II

- oxygen + H2O + histamine → ammonium + hydrogen peroxide + imidazole acetaldehyde in the CCO-CYTOSOL. no name ENZRXN-16137, encoded by PENSP8T00000003925.
Subsystem: histamine degradation

- (2E,6E)-farnesyl diphosphate → aristolochene + diphosphate in the CCO-CYTOSOL. no name ENZRXN-19103, encoded by PENSP8T00000007491.
Subsystem: Sesquiterpenoid and triterpenoid biosynthesis

- a [protein]-L-cysteine + NAD+ + glycine → 3 H2O + 2-carboxylate-4-methyl-5-beta-(ethyl adenosine 5-diphosphate) thiazole + a [protein]-2-aminoprop-2-enoate + 2 H+ + nicotinamide in the CCO-CYTOSOL. thiazole synthase (eucaryotic), encoded by PENSP8T00000008021.
- 2-carboxylate-4-methyl-5-beta-(ethyl adenosine 5-diphosphate) thiazole + H2O → AMP + CO2 + H+ + 4-methyl-5-(2-phosphooxyethyl)thiazole in the CCO-CYTOSOL. no name ENZRXNQT-12453, encoded by PENSP8T00000008021.
Subsystem: thiazole biosynthesis III (eukaryotes)

- formaldehyde + D-xylulose 5-phosphate → dihydroxyacetone + D-glyceraldehyde 3-phosphate in the CCO-CYTOSOL. no name ENZRXN-14007, encoded by PENSP8T00000003529.
Subsystem: formaldehyde assimilation III (dihydroxyacetone cycle)

- L-serine + L-homocysteine → L-cystathionine + H2O in the CCO-CYTOSOL. no name ENZRXN66-2502, encoded by PENSP8T00000008942 or PENSP8T00000010329.
- L-cystathionine → L-cysteine + (2Z)-2-aminobut-2-enoate + H+ in the CCO-CYTOSOL. no name ENZRXN-8804, encoded by PENSP8T00000006241.
Subsystem: L-cysteine biosynthesis III (from L-homocysteine)

- ATP + (R)-pantothenate → ADP + H+ + (R)-4'-phosphopantothenate in the CCO-CYTOSOL. type III pantothenate kinase, encoded by PENSP8T00000006183.
- (R)-4'-phosphopantothenate + L-cysteine + ATP → H+ + diphosphate + AMP + R-4'-phosphopantothenoyl-L-cysteine in the CCO-CYTOSOL. no name ENZRXN66-19821, encoded by PENSP8T00000002680.
Subsystem: superpathway of coenzyme A biosynthesis III (mammals)

- tetrahydropteroyl mono-L-glutamate [CCO-CYTOSOL] ⇌ tetrahydropteroyl mono-L-glutamate [CCO-MIT-LUM]. tetrahydrofolate mitochondrial permease, no gene assigned.
Subsystem: Transport, mitochondrial membrane

- acetyl-CoA + D-glucosamine 6-phosphate → CoA + N-acetyl-D-glucosamine 6-phosphate + H+ in the CCO-CYTOSOL. no name ENZRXNQT-9496, encoded by PENSP8T00000005443.
- N-acetyl-D-glucosamine 6-phosphate ⇌ N-acetyl-alpha-D-glucosamine 1-phosphate in the CCO-CYTOSOL. no name ENZRXN-14036, encoded by PENSP8T00000004812.
Subsystem: UDP-N-acetyl-D-galactosamine biosynthesis II

- H2O + dCTP → H+ + diphosphate + dCMP in the CCO-CYTOSOL. no name ENZRXN0-6213, encoded by PENSP8T00000007315 or PENSP8T00000010204.
Subsystem: pyrimidine deoxyribonucleotides dephosphorylation

- NAD+ + galactitol ⇌ NADH + L-xylo-3-hexulose + H+ in the CCO-CYTOSOL. no name ENZRXN-18647, encoded by PENSP8T00000000048.
- H+ + NADPH + L-xylo-3-hexulose ⇌ D-sorbitol + NADP+ in the CCO-CYTOSOL. no name ENZRXN-22829, encoded by PENSP8T00000000486.
Subsystem: D-galactose degradation IV

- H2O + alpha,alpha-trehalose 6-phosphate → phosphate + alpha,alpha-trehalose in the CCO-CYTOSOL. no name ENZRXN-889, encoded by PENSP8T00000009743.
Subsystem: glycogen biosynthesis III (from alpha-maltose 1-phosphate)

- a large peptide (20 AA) + H2O → a small peptide in the CCO-CYTOSOL. no name ENZRXN-17426, encoded by PENSP8T00000001044.
Subsystem: hemoglobin degradation

- ATP + L-homoserine → ADP + H+ + O-phospho-L-homoserine in the CCO-CYTOSOL. no name ENZRXN-2075, encoded by PENSP8T00000008645.
- O-phospho-L-homoserine + H2O → L-threonine + phosphate in the CCO-CYTOSOL. no name ENZRXN-16113, encoded by PENSP8T00000004778 or PENSP8T00000007942.
Subsystem: L-threonine biosynthesis

- L-threonine → ammonium + 2-oxobutanoate in the CCO-CYTOSOL. no name ENZRXN66-19833, encoded by PENSP8T00000009679 or PENSP8T00000010067.
Subsystem: L-threonine degradation V

- L-valine + D-phenylalanyl-[gramicidin-S synthetase] + L-proline + 4 ATP + L-leucine + L-ornithine → 4 diphosphate + 4 H+ + D-phenylalanyl-L-prolyl-L-valyl-L-ornithyl-L-leucyl-[NRPS-pcp] + 4 AMP in the CCO-CYTOSOL. no name ENZRXN-15287, encoded by PENSP8T00000002280.
- 2 D-phenylalanyl-L-prolyl-L-valyl-L-ornithyl-L-leucyl-[NRPS-pcp] → gramicidin S + 2 a gramicidin-S synthetase + 2 H+ in the CCO-CYTOSOL. no name ENZRXN-15288, encoded by PENSP8T00000002280.
Subsystem: gramicidin S biosynthesis

- oxygen + FR-900098 + 2-oxoglutarate → succinate + CO2 + FR-33289 in the CCO-CYTOSOL. no name ENZRXN-22378, encoded by PENSP8T00000001883 or PENSP8T00000009838.
Subsystem: FR-900098 and FR-33289 antibiotics biosynthesis

- H+ + a [2-oxoglutarate dehydrogenase E2 protein] N6-lipoyl-L-lysine + 2-oxoglutarate → CO2 + a [2-oxoglutarate dehydrogenase E2 protein] N6-S-succinyldihydrolipoyl-L-lysine in the CCO-CYTOSOL. Oxoglutarate decarboxylase, encoded by PENSP8T00000005912.
- a [2-oxoglutarate dehydrogenase E2 protein] N6-S-succinyldihydrolipoyl-L-lysine + CoA → succinyl-CoA + a [2-oxoglutarate dehydrogenase E2 protein] N6-dihydrolipoyl-L-lysine in the CCO-CYTOSOL. no name ENZRXN0-1320, encoded by PENSP8T00000007321.
Subsystem: 2-oxoglutarate decarboxylation to succinyl-CoA

- L-alanine + ATP + N-acetyldemethylphosphinothricinyl-L-alanyl-[PhsB non-ribosomal peptide synthase] + a PhsC non-ribosomal peptide synthase → a PhsB non-ribosomal peptide synthase + AMP + H+ + diphosphate + N-acetyldemethylphosphinothricinyl-L-alanyl-L-alanyl-[PhsC non-ribosomal peptide synthase] in the CCO-CYTOSOL. no name ENZRXN-24351, encoded by PENSP8T00000002092 or PENSP8T00000006755.
Subsystem: phosphinothricin tripeptide biosynthesis

- a + UDP-alpha-D-glucose → H+ + UDP + an alpha-D-glucosyl-[glycogenin] in the CCO-OUT. no name ENZRXN-12145, encoded by PENSP8T00000003765.
- UDP-alpha-D-glucose + an alpha-D-glucosyl-[glycogenin] → UDP + (1,4-alpha-D-glucosyl)n-glucosyl glucogenin + H+ in the CCO-CYTOSOL. no name ENZRXN-12155, encoded by PENSP8T00000003765.
Subsystem: glycogen biosynthesis II (from UDP-D-Glucose)

- demycosaminyl-candicidin III + GDP-mycosamine → GDP + candicidin III + H+ in the CCO-CYTOSOL. no name ENZRXN-23211, encoded by PENSP8T00000005881.
Subsystem: candicidin biosynthesis

- cyclo-acetoacetyl-L-tryptophan + dimethylallyl diphosphate → beta-cyclopiazonate + diphosphate in the CCO-CYTOSOL. cAATRP prenyltransferase, encoded by PENSP8T00000005079.
- an oxidized electron acceptor + beta-cyclopiazonate → alpha-cyclopiazonate + a reduced electron acceptor in the CCO-CYTOSOL. no name ENZRXN-23123, encoded by PENSP8T00000009517.
Subsystem: alpha-cyclopiazonate biosynthesis

- indole-3-ethanol + NADP+ ⇌ H+ + NADPH + indole acetaldehyde in the CCO-CYTOSOL. no name _1.1.1.191-RXN, encoded by PENSP8T00000007280 or PENSP8T00000009206.
Subsystem: Tryptophan metabolism

- acetyl-CoA + L-serine → O-acetyl-L-serine + CoA in the CCO-CYTOSOL. no name ENZRXN-1644, encoded by PENSP8T00000004193.
- O-acetyl-L-serine + hydrogen sulfide → L-cysteine + H+ + acetate in the CCO-CYTOSOL. no name ENZRXN-21723, encoded by PENSP8T00000004383.
Subsystem: L-cysteine biosynthesis I

- NADP+ + (13E)-(15S)-11-alpha,15-dihydroxy-9-oxoprost-13-enoate ⇌ (13E)-11-alpha-hydroxy-9,15-dioxoprost-13-enoate + H+ + NADPH in the CCO-CYTOSOL. no name _1.1.1.197-RXN, encoded by PENSP8T00000005945.
Subsystem: di-homo-gamma-linolenate metabolites biosynthesis

- 3,15-diacetoxyscirpenol + acetyl-CoA → CoA + 3,4,15-triacetoxyscirpenol in the CCO-CYTOSOL. 3,15-diacetoxyscirpenol acetyltransferase, encoded by PENSP8T00000008855.
Subsystem: superpathway of trichothecene biosynthesis

- 5-phospho-alpha-D-ribose 1-diphosphate + guanine → diphosphate + GMP in the CCO-CYTOSOL. no name ENZRXN-17849, encoded by PENSP8T00000001291.
- guanosine + ATP → GMP + ADP + H+ in the CCO-CYTOSOL. no name ENZRXN-12187, encoded by PENSP8T00000008630.
Subsystem: superpathway of guanine and guanosine salvage

- gamma-L-glutamyl-L-cysteine + ATP + glycine → ADP + phosphate + glutathione + H+ in the CCO-CYTOSOL. no name ENZRXN-10142, encoded by PENSP8T00000003546.
Subsystem: glutathione biosynthesis

- 2 ATP + L-threonine + a 3-hydroxy-4-methyl-anthranilyl-[AcmD acyl-carrier protein] + L-valine → a 3-hydroxy-4-methyl-anthranilyl-L-threonyl-D-valyl-[AcmD acyl-carrier protein] + 2 ADP + 2 phosphate + 2 H+ in the CCO-CYTOSOL. no name ENZRXN-24192, encoded by PENSP8T00000008130.
Subsystem: actinomycin D biosynthesis

- uracil + 5-phospho-alpha-D-ribose 1-diphosphate → diphosphate + UMP in the CCO-CYTOSOL. no name URACIL-PRIBOSYLTRANS-ENZRXN, encoded by PENSP8T00000004664.
Subsystem: pyrimidine nucleobases salvage I

- L-aspartate + ATP + ammonium → diphosphate + H+ + L-asparagine + AMP in the CCO-CYTOSOL. no name ENZRXN0-6318, encoded by PENSP8T00000006064.
Subsystem: L-asparagine biosynthesis II

- coniferin + H2O → coniferyl alcohol + D-glucopyranose in the CCO-CYTOSOL. no name ENZRXN-11952, encoded by PENSP8T00000004805.
Subsystem: coniferin metabolism

- H2O + NAD+ + (R)-lactaldehyde → 2 H+ + (R)-lactate + NADH in the CCO-CYTOSOL. no name LACTALDEHYDE-OXI-RXN, encoded by PENSP8T00000000191 or PENSP8T00000000377 or PENSP8T00000001445 or PENSP8T00000002084 or PENSP8T00000007495 or PENSP8T00000009549.
- (R)-lactate + 2 an oxidized c-type cytochrome → pyruvate + 2 H+ + 2 a reduced c-type cytochrome in the CCO-CYTOSOL. no name ENZRXN-13733, encoded by PENSP8T00000000505 or PENSP8T00000004826.
Subsystem: methylglyoxal degradation VI

- oxygen + L-phenylalanine + an N10-formyl-tetrahydrofolate → L-tyrosine + a 10-formyltetrahydrofolate-4a-carbinolamine in the CCO-CYTOSOL. no name ENZRXN-21144, no gene assigned.
Subsystem: L-phenylalanine degradation V

- ATP + ammonium + L-glutamate → H+ + ADP + phosphate + L-glutamine in the CCO-CYTOSOL. type I glutamate--ammonia ligase, encoded by PENSP8T00000007058.
- 2-oxoglutarate + NADPH + H+ + L-glutamine → 2 L-glutamate + NADP+ in the CCO-CYTOSOL. no name GLUTAMATESYN-ENZRXN, encoded by PENSP8T00000010052.
Subsystem: ammonia assimilation cycle III

- salicylate + H+ ⇌ CO2 + phenol in the CCO-CYTOSOL. no name ENZRXN-18223, encoded by PENSP8T00000001046.
Subsystem: salicylate degradation III

- ammonium + NADPH + H+ + 2-oxoglutarate → H2O + NADP+ + L-glutamate in the CCO-CYTOSOL. no name ENZRXN-14335, encoded by PENSP8T00000009927.
Subsystem: L-glutamate biosynthesis III

- an aminated amino group donor + vanillin ⇌ vanillylamine + a deaminated amino group donor in the CCO-CYTOSOL. no name ENZRXN-14407, encoded by PENSP8T00000006654 or PENSP8T00000007997.
Subsystem: capsaicin biosynthesis

- dCMP + ATP → dCDP + ADP in the CCO-CYTOSOL. no name ENZRXN-21269, encoded by PENSP8T00000009133.
Subsystem: pyrimidine deoxyribonucleotide phosphorylation

- citrate + CoA + ATP → ADP + phosphate + oxaloacetate + acetyl-CoA in the CCO-CYTOSOL. no name ENZRXN-12738, encoded by PENSP8T00000002001.
Subsystem: reductive TCA cycle I

- L-homoserine + acetyl-CoA → O-acetyl-L-homoserine + CoA in the CCO-CYTOSOL. no name ENZRXN-9623, encoded by PENSP8T00000004120.
- O-acetyl-L-homoserine + hydrogen sulfide → H+ + acetate + L-homocysteine in the CCO-CYTOSOL. no name ENZRXN-9546, encoded by PENSP8T00000001498.
Subsystem: L-methionine biosynthesis III

- 3-maleylpyruvate + H2O → maleate + H+ + pyruvate in the CCO-CYTOSOL. no name ENZRXN-16402, encoded by PENSP8T00000000880 or PENSP8T00000001314 or PENSP8T00000004168.
Subsystem: gentisate degradation II

- 2 oxygen + 2 H+ + 2 NADPH + tetracenomycin A2 → H2O + tetracenomycin C + 2 NADP+ in the CCO-CYTOSOL. no name ENZRXN-22703, encoded by PENSP8T00000002641.
Subsystem: tetracenomycin C biosynthesis

- (3S)-hydroxyadipyl-CoA + NAD+ → H+ + NADH + 3-oxoadipyl-CoA in the CCO-CYTOSOL. no name ENZRXN0-2606, encoded by PENSP8T00000002328.
Subsystem: benzoyl-CoA degradation I (aerobic)

- ATP + CoA + anthranilate → anthraniloyl-CoA + AMP + diphosphate in the CCO-CYTOSOL. no name ENZRXN-22300, encoded by PENSP8T00000006528.
Subsystem: anthranilate degradation III (anaerobic)

- H2O + oxygen + sarcosine → formaldehyde + glycine + hydrogen peroxide in the CCO-CYTOSOL. no name ENZRXN-11447, encoded by PENSP8T00000008434.
Subsystem: creatinine degradation I

- 3-cis, 5-trans-dodecadienoyl-CoA → 2-trans, 5-trans-dodecadienoyl-CoA in the CCO-CYTOSOL. no name ENZRXN-22033, encoded by PENSP8T00000001479.
- 3-trans-decenoyl-CoA → trans-dec-2-enoyl-CoA in the CCO-CYTOSOL. no name ENZRXN-22037, encoded by PENSP8T00000001479.
Subsystem: 9-cis, 11-trans-octadecadienoyl-CoA degradation (isomerase-dependent, yeast)

- H2O + L-cystathionine → L-homocysteine + pyruvate + ammonium in the CCO-CYTOSOL. Beta-cystathionase, encoded by PENSP8T00000010376.
- H2O + L-cystathionine → L-cysteine + ammonium + 2-oxobutanoate in the CCO-CYTOSOL. no name ENZRXN-22423, encoded by PENSP8T00000006241.
Subsystem: superpathway of L-cysteine biosynthesis (fungi)

- isopentenyl diphosphate + (2E,6E)-farnesyl diphosphate → diphosphate + geranylgeranyl diphosphate in the CCO-CYTOSOL. no name ENZRXN-16604, encoded by PENSP8T00000000576 or PENSP8T00000003149.
Subsystem: geranylgeranyl diphosphate biosynthesis

- N-acetylputrescine + H2O + oxygen → hydrogen peroxide + ammonium + 4-acetamidobutanal in the CCO-CYTOSOL. no name ENZRXN-36, encoded by PENSP8T00000006765.
Subsystem: putrescine degradation III

- oxygen + L-cysteine → H+ + 3-sulfinoalanine in the CCO-CYTOSOL. no name ENZRXN66-1041, encoded by PENSP8T00000009926.
Subsystem: L-cysteine degradation I

- oxygen + 2,4-dichlorophenol + NADPH + H+ → NADP+ + H2O + 3,5-dichlorocatechol in the CCO-CYTOSOL. no name ENZRXN-15633, encoded by PENSP8T00000002760.
Subsystem: 2,4-dichlorophenoxyacetate degradation

- H2O + beta-D-cellobiose → 2 D-glucopyranose in the CCO-CYTOSOL. no name ENZRXN-19043, encoded by PENSP8T00000004345.
Subsystem: cellulose degradation II (fungi)

- hydroxyquinol + oxygen → 2 H+ + 2-maleylacetate in the CCO-CYTOSOL. 4-hydroxycatechol 1,2-dioxygenase, encoded by PENSP8T00000006258.
Subsystem: resorcinol degradation

- H2O + melibiose → D-galactopyranose + D-glucopyranose in the CCO-CYTOSOL. alpha-D-galactoside galactohydrolase, encoded by PENSP8T00000002103.
Subsystem: melibiose degradation

- dodecanal + NAD+ + H2O ⇌ laurate + NADH + 2 H+ in the CCO-CYTOSOL. no name ENZRXN-23855, encoded by PENSP8T00000009487.
- NAD+ + H2O + decanal ⇌ NADH + 2 H+ + decanoate in the CCO-CYTOSOL. no name ENZRXN-23854, encoded by PENSP8T00000009487.
Subsystem: fatty acid alpha-oxidation I

- zymosterol → 5alpha-cholesta-7,24-dien-3beta-ol in the CCO-CYTOSOL. no name ENZRXN66-4067, encoded by PENSP8T00000000533 or PENSP8T00000001014 or PENSP8T00000008810.
Subsystem: cholesterol biosynthesis I

- 2 oxygen + chromopyrrolate + 4 H+ + 2 NADH → 3 H2O + K-252c + 2 CO2 + 2 NAD+ in the CCO-CYTOSOL. no name ENZRXN-16976, encoded by PENSP8T00000003307.
Subsystem: K-252 biosynthesis

- mithramycin DK + NADPH + H+ → mithramycin + NADP+ in the CCO-CYTOSOL. no name ENZRXN-20403, encoded by PENSP8T00000005578.
Subsystem: mithramycin biosynthesis

- gamma-L-glutamyl-L-cysteine + beta-alanine + ATP → ADP + phosphate + homoglutathione + H+ in the CCO-CYTOSOL. no name ENZRXN-19393, encoded by PENSP8T00000003546.
Subsystem: homoglutathione biosynthesis

- H+ + sulfate + ATP ⇌ diphosphate + adenosine 5'-phosphosulfate in the CCO-CYTOSOL. no name ENZRXN-13108, encoded by PENSP8T00000008795.
Subsystem: dissimilatory sulfate reduction I (to hydrogen sufide))

- 4-hydroxybenzoate_CCO-CYTOSOL + ALL-TRANS-HEXAPRENYL-DIPHOSPHATE_CCO-CYTOSOL → 3-HEXAPRENYL-4-HYDROXYBENZOATE_CCO-CYTOSOL + diphosphate in the CCO-CYTOSOL. no name ENZRXN-14566, encoded by PENSP8T00000000047.
- H+ + NADPH + 3-HEXAPRENYL-4-HYDROXYBENZOATE_CCO-CYTOSOL + oxygen → H2O + NADP+ + 3-HEXAPRENYL-45-DIHYDROXYBENZOATE_CCO-CYTOSOL in the CCO-CYTOSOL. no name ENZRXN-21484, encoded by PENSP8T00000008824.
Subsystem: superpathway of ubiquinol-6 biosynthesis (eukaryotic)

- dihydroxyacetone + ATP → H+ + ADP + glycerone phosphate in the CCO-CYTOSOL. no name ENZRXN-19799, encoded by PENSP8T00000000687.
Subsystem: superpathway of glycerol degradation to 1,3-propanediol

- (S)-1-pyrroline-5-carboxylate + S-adenosyl-L-methionine + 2 ATP + L-arginine → peramine + 2 AMP + H2O + 2 diphosphate + S-adenosyl-L-homocysteine + 2 H+ in the CCO-CYTOSOL. no name ENZRXN-23334, encoded by PENSP8T00000002143 or PENSP8T00000002636 or PENSP8T00000005047.
Subsystem: peramine biosynthesis

- 2 H+ + coproporphyrinogen III + oxygen → 2 H2O + protoporphyrinogen IX + 2 CO2 in the CCO-CYTOSOL. no name ENZRXN-11922, encoded by PENSP8T00000000412.
- protoporphyrinogen IX [CCO-CYTOSOL] + 3 oxygen [CCO-CYTOSOL] → 3 hydrogen peroxide [CCO-CYTOSOL] + protoporphyrin IX [CCO-MIT-LUM]. no name ENZRXN-12168, no gene assigned.
Subsystem: superpathay of heme b biosynthesis from glutamate

- palmitoyl-CoA + L-carnitine → CoA + L-palmitoylcarnitine in the CCO-CYTOSOL. no name ENZRXN66-386, encoded by PENSP8T00000000632 or PENSP8T00000006451.
- an O-acyl-L-carnitine [CCO-MIT-IMEM] + L-carnitine [CCO-MIT-LUM] → L-carnitine [CCO-MIT-IMEM] + an O-acyl-L-carnitine [CCO-MIT-LUM]. Transport of L-carnitine and O-acyl-L-carnitine, encoded by PENSP8T00000010372.
Subsystem: mitochondrial L-carnitine shuttle

- H2O + CO2 → hydrogencarbonate + H+ in the CCO-CYTOSOL. no name ENZRXN-23538, no gene assigned.
- cyanate + H+ + hydrogencarbonate → carbamate + CO2 in the CCO-CYTOSOL. carbamate hydro-lyase, encoded by PENSP8T00000009013.
Subsystem: cyanate degradation

- NADH [CCO-CYTOSOL] + NADP+ [CCO-CYTOSOL] + H+ [CCO-PERI-BAC] → H+ [CCO-CYTOSOL] + NADPH [CCO-CYTOSOL] + NAD+ [CCO-CYTOSOL]. no name PYRNUTRANSHYDROGEN-ENZRXN, encoded by PENSP8T00000009782.
- ATP + NAD+ → ADP + NADP+ + H+ in the CCO-CYTOSOL. no name ENZRXN3O-11095, encoded by PENSP8T00000000147 or PENSP8T00000004377.
Subsystem: NAD phosphorylation and dephosphorylation

- tert-butyl formate + H2O → tert-butanol + H+ + formate in the CCO-CYTOSOL. no name ENZRXN-24749, encoded by PENSP8T00000006357 or PENSP8T00000007552 or PENSP8T00000007688.
Subsystem: methyl tert-butyl ether degradation

- 5-dehydro-4-deoxy-D-glucarate → pyruvate + tartronate semialdehyde in the CCO-CYTOSOL. no name KDGALDOL-ENZRXN, encoded by PENSP8T00000002831 or PENSP8T00000002972.
Subsystem: D-galactarate degradation I

- propane-1,3-diamine + H2O + oxygen → ammonium + hydrogen peroxide + 3-aminopropanal in the CCO-CYTOSOL. no name ENZRXN-9642, encoded by PENSP8T00000003044 or PENSP8T00000003925 or PENSP8T00000004213 or PENSP8T00000008139.
- NAD+ + 3-aminopropanal + H2O → beta-alanine + 2 H+ + NADH in the CCO-CYTOSOL. no name ENZRXN-14585, encoded by PENSP8T00000000191 or PENSP8T00000000377 or PENSP8T00000001445 or PENSP8T00000002084 or PENSP8T00000007495 or PENSP8T00000009549.
Subsystem: beta-alanine biosynthesis I

- NADH + 2 H+ + 2-hydroxy-1,4-benzoquinone → NAD+ + hydroxyquinol in the CCO-CYTOSOL. no name ENZRXN-18466, encoded by PENSP8T00000006777.
Subsystem: 4-nitrophenol degradation II

- O-acetyl-L-homoserine + methanethiol → H+ + acetate + L-methionine in the CCO-CYTOSOL. no name ENZRXN-21248, encoded by PENSP8T00000001498.
Subsystem: S-methyl-5-thio-alpha-D-ribose 1-phosphate degradation II

- aminocarboxymuconate semialdehyde + H+ → (2Z,4E)-2-amino-6-oxohexa-2,4-dienoate + CO2 in the CCO-CYTOSOL. no name ENZRXN-16791, encoded by PENSP8T00000002869.
Subsystem: 2-nitrobenzoate degradation I

- succinate semialdehyde + H2O + NAD(P)+ → succinate + 2 H+ + NAD(P)H in the CCO-CYTOSOL. no name ENZRXN-17932, encoded by PENSP8T00000004712 or PENSP8T00000007732.
Subsystem: 4-aminobutanoate degradation III

- trans-3-hydroxy-L-proline → 1-pyrroline-2-carboxylate + H+ + H2O in the CCO-CYTOSOL. no name ENZRXN-22880, encoded by PENSP8T00000009285.
Subsystem: trans-3-hydroxy-L-proline degradation

- NAD+ + 2-deoxygluconate ⇌ 3-dehydro-2-deoxy-D-gluconate + H+ + NADH in the CCO-CYTOSOL. no name KDUD-RXN, encoded by PENSP8T00000007634.
Subsystem: 2-deoxy-D-glucose 6-phosphate degradation

- NADPH + H+ + acetoacetyl-CoA → (S)-3-hydroxybutanoyl-CoA + NADP+ in the CCO-CYTOSOL. no name _3-HYDROXYBUTYRYL-COA-DEHYDROGENASE-RXN, encoded by PENSP8T00000000404.
- 3-carboxy-2,5-dihydro-5-oxofuran-2-acetate ⇌ H+ + 3-carboxy-cis,cis-muconate in the CCO-CYTOSOL. no name CARBOXY-CISCIS-MUCONATE-CYCLASE-RXN, encoded by PENSP8T00000003291.
Subsystem: Benzoate degradation

- H2O + acetylcholine → choline + acetate + H+ in the CCO-CYTOSOL. no name ENZRXN-19571, encoded by PENSP8T00000001020.
Subsystem: Glycerophospholipid metabolism

- nicotinamide + H2O → ammonium + nicotinate in the CCO-CYTOSOL. no name ENZRXN3O-1186, encoded by PENSP8T00000008837.
Subsystem: aldoxime degradation

- CoA + 2-oxoglutarate + NAD+ → NADH + succinyl-CoA + CO2 in the CCO-CYTOSOL. 2-oxoglutarate dehydrogenase complex, encoded by (PENSP8T00000007321) and (PENSP8T00000006255) and (PENSP8T00000005912).
Subsystem: superpathway of cytosolic glycolysis (plants), pyruvate dehydrogenase and TCA cycle

- 4 H+ + uroporphyrinogen-III → coproporphyrinogen III + 4 CO2 in the CCO-CYTOSOL. no name ENZRXN-12205, encoded by PENSP8T00000007459.
Subsystem: heme b biosynthesis II (anaerobic)

- trans-oct-2-enoyl-CoA + H2O → (R)-3-hydroxyoctanoyl-CoA in the CCO-CYTOSOL. no name RXN-14276, encoded by PENSP8T00000003188.
- NAD+ + (R)-3-hydroxyoctanoyl-CoA → NADH + 3-oxooctanoyl-CoA + H+ in the CCO-CYTOSOL. no name RXN-14275, encoded by PENSP8T00000000404.
Subsystem: 6-gingerol analog biosynthesis (engineered)

- H+ + alpha-cyclopiazonate + oxygen + NAD(P)H → H2O + NAD(P)+ + 2-oxocyclopiazonate in the CCO-CYTOSOL. no name ENZRXN-23126, encoded by PENSP8T00000000881 or PENSP8T00000000923 or PENSP8T00000006662 or PENSP8T00000007087 or PENSP8T00000008544.
Subsystem: alpha-cyclopiazonate detoxification

- CoA + ATP + acetate → AMP + acetyl-CoA + diphosphate in the CCO-CYTOSOL. no name ENZRXN-14534, encoded by PENSP8T00000003456.
- acetate + ATP ⇌ acetyl phosphate + ADP in the CCO-CYTOSOL. no name ENZRXN-481, encoded by PENSP8T00000003496.
Subsystem: superpathway of acetate utilization and formation

- oxygen + hercynine + L-cysteine → S-(hercyn-2-yl)-L-cysteine S-oxide + H2O in the CCO-CYTOSOL. no name ENZRXN-23077, encoded by PENSP8T00000000695.
Subsystem: ergothioneine biosynthesis II (fungi)

- H+ + L-ornithine → putrescine + CO2 in the CCO-CYTOSOL. no name ENZRXN3O-1335, encoded by PENSP8T00000001452.
Subsystem: superpathway of L-arginine and L-ornithine degradation

- H+ + ATP + beta-nicotinamide D-ribonucleotide → diphosphate + NAD+ in the CCO-CYTOSOL. no name ENZRXN0-279, encoded by PENSP8T00000010075.
- ATP + H2O + 5-phospho-alpha-D-ribose 1-diphosphate + nicotinate → beta-nicotinate D-ribonucleotide + diphosphate + phosphate + ADP in the CCO-CYTOSOL. no name NICOTINATEPRIBOSYLTRANS-ENZRXN, encoded by PENSP8T00000001052.
Subsystem: superpathway of NAD biosynthesis in eukaryotes

- ATP + CMP → CDP + ADP in the CCO-CYTOSOL. no name ENZRXN3O-11532, encoded by PENSP8T00000009133.
- ATP + CDP → ADP + CTP in the CCO-CYTOSOL. no name CDPKIN-ENZRXN, encoded by PENSP8T00000008177.
Subsystem: superpathway of pyrimidine ribonucleosides salvage

- a purine ribonucleoside + arsenate → ribose-1-arsenate + a purine base in the CCO-CYTOSOL. no name ENZRXN-10682, encoded by PENSP8T00000004757.
- H+ + ribose-1-arsenate + dihydrolipoate → (R)-lipoate + D-ribofuranose + arsenite in the CCO-CYTOSOL. no name ENZRXN-10683, encoded by PENSP8T00000004757.
Subsystem: arsenate detoxification I (glutaredoxin)

- H+ [CCO-PERI-BAC] + D-glucopyranose [CCO-PERI-BAC] → H+ [CCO-CYTOSOL] + D-glucopyranose [CCO-CYTOSOL]. transport of D-glucose, encoded by PENSP8T00000000318 or PENSP8T00000000542 or PENSP8T00000000867 or PENSP8T00000001919 or PENSP8T00000002593 or PENSP8T00000006843 or PENSP8T00000008124 or PENSP8T00000008346 or PENSP8T00000008376 or PENSP8T00000008464 or PENSP8T00000008941 or PENSP8T00000009843 or PENSP8T00000010054.
Subsystem: 1,3-propanediol biosynthesis (engineered)

- NADPH + NAD+ → NADP+ + NADH in the CCO-CYTOSOL. no name UDHA-ENZRXN, encoded by PENSP8T00000009782.
- NADH + ATP → ADP + H+ + NADPH in the CCO-CYTOSOL. no name ENZRXN3O-11309, encoded by PENSP8T00000000147 or PENSP8T00000004377.
Subsystem: NAD/NADH phosphorylation and dephosphorylation

- 2 H2O + dCTP → diphosphate + ammonium + dUMP in the CCO-CYTOSOL. no name ENZRXN-21387, no gene assigned.
Subsystem: pyrimidine deoxyribonucleotides de novo biosynthesis IV

- H2O + a (1-5)-alpha-L-arabinan oligosaccharide → alpha-L-arabinofuranose in the CCO-CYTOSOL. no name ENZRXN-19680, encoded by PENSP8T00000002634 or PENSP8T00000003779.
Subsystem: Amino sugar and nucleotide sugar metabolism

- C30 botryococcene + S-adenosyl-L-methionine → showacene + H+ + S-adenosyl-L-homocysteine in the CCO-CYTOSOL. botryococcene c-methyltransferase, encoded by PENSP8T00000003890.
- S-adenosyl-L-methionine + showacene → 3,20-dimethyl-1,2,21,22-tetradehydro-2,3,20,21-tetrahydrobotryococcene + H+ + S-adenosyl-L-homocysteine in the CCO-CYTOSOL. showacene c-methyltransferase, encoded by PENSP8T00000003890.
Subsystem: botryococcenes and methylated squalene biosynthesis

- L-threonine → glycine + acetaldehyde in the CCO-CYTOSOL. no name ENZRXN-13666, encoded by PENSP8T00000001311 or PENSP8T00000005570.
Subsystem: glycine biosynthesis IV

- acetyl-CoA + 3,15-diacetylnivalenol → CoA + 3,4,15-triacetylnivalenol in the CCO-CYTOSOL. 3,15-diacetylnivalenol acetyltransferase, encoded by PENSP8T00000001023 or PENSP8T00000008855.
- H2O + 3,4,15-triacetylnivalenol → 4,15-diacetylnivalenol + H+ + acetate in the CCO-CYTOSOL. 3,4,15-triacetylnivalenol 3-esterase, encoded by PENSP8T00000002014.
Subsystem: nivalenol biosynthesis

- acetyl-CoA + N6-Hydroxy-L-lysine → N6-acetyl-N6-hydroxy-L-lysine + CoA in the CCO-CYTOSOL. no name ENZRXN-11913, encoded by PENSP8T00000000046.
Subsystem: aerobactin biosynthesis

- succinyl-CoA + acetoacetate → succinate + acetoacetyl-CoA in the CCO-CYTOSOL. no name ENZRXNI-1601, encoded by (PENSP8T00000007286) and (PENSP8T00000007286 or PENSP8T00000001667).
Subsystem: ketolysis

- indole-3-acetamide + H2O → indole-3-acetate + ammonium in the CCO-CYTOSOL. no name ENZRXN-16223, encoded by PENSP8T00000001241.
Subsystem: indole-3-acetate biosynthesis III (bacteria)

- oxygen + beta-D-glucopyranose → D-glucono-1,5-lactone + hydrogen peroxide in the CCO-CYTOSOL. no name ENZRXN-20729, encoded by PENSP8T00000001171.
Subsystem: Pentose phosphate pathway

- D-sorbitol + NAD+ → NADH + keto-D-fructose + H+ in the CCO-CYTOSOL. D-sorbitol 2-dehydrogenase, encoded by PENSP8T00000000540.
Subsystem: D-sorbitol degradation I

- D-glyceraldehyde 3-phosphate + D-sedoheptulose 7-phosphate ⇌ D-erythrose 4-phosphate + beta-D-fructofuranose 6-phosphate in the CCO-CYTOSOL. no name TRANSALDOLB-ENZRXN, encoded by PENSP8T00000001168.
Subsystem: pentose phosphate pathway (non-oxidative branch)

- acetoin + NAD+ + CoA → acetaldehyde + H+ + NADH + acetyl-CoA in the CCO-CYTOSOL. no name ENZRXN-15350, encoded by PENSP8T00000000829 or PENSP8T00000007022.
Subsystem: acetoin degradation

- 2 H+ + 2 a reduced ferredoxin [iron-sulfur] cluster + oxygen + choline → 2 an oxidized ferredoxin [iron-sulfur] cluster + H2O + betaine aldehyde hydrate in the CCO-CYTOSOL. no name ENZRXN-3385, encoded by PENSP8T00000000405 or PENSP8T00000007346.
Subsystem: glycine betaine biosynthesis III (plants)

- 5-amino-1-(5-phospho-beta-D-ribosyl)imidazole + CO2 → 2 H+ + 5-amino-1-(5-phospho-D-ribosyl)imidazole-4-carboxylate in the CCO-CYTOSOL. no name ENZRXN66-155, encoded by PENSP8T00000006903.
Subsystem: inosine-5'-phosphate biosynthesis II

- H2O + agmatine → N-carbamoylputrescine + ammonium in the CCO-CYTOSOL. no name ENZRXN-20345, encoded by PENSP8T00000001787 or PENSP8T00000005831 or PENSP8T00000009435.
Subsystem: L-arginine degradation IV (arginine decarboxylase/agmatine deiminase pathway)

- a dolichyl phosphate + GDP-alpha-D-mannose → a dolichyl beta-D-mannosyl phosphate + GDP in the CCO-CYTOSOL. no name ENZRXN-7441, encoded by PENSP8T00000004194.
- a dolichyl beta-D-mannosyl phosphate + a [protein]-(L-serine/L-threonine) ⇌ a [protein]-O-D-mannosyl-(L-serine/L-threonine) + a dolichyl phosphate + H+ in the CCO-CYTOSOL. no name _2.4.1.109-RXN, encoded by PENSP8T00000004891 or PENSP8T00000005486 or PENSP8T00000009088.
Subsystem: protein O-mannosylation I (yeast)

- (2E,5Z)-tetradecenoyl-CoA → 3-trans,5-cis-tetradecadienoyl-CoA in the CCO-CYTOSOL. no name ENOYL-COA-DELTA-ISOM-ENZRXN, encoded by PENSP8T00000001479.
Subsystem: oleate beta-oxidation (thioesterase-dependent, yeast)

- 4-coumarate + ATP + CoA → 4-coumaroyl-CoA + AMP + diphosphate in the CCO-CYTOSOL. no name ENZRXN-2044, encoded by PENSP8T00000002877 or PENSP8T00000008934.
- 4-coumarate + H+ ⇌ 4-vinylphenol + CO2 in the CCO-CYTOSOL. no name ENZRXN-23592, encoded by PENSP8T00000008392.
Subsystem: Phenylpropanoid biosynthesis

- thiamine diphosphate + H2O ⇌ H+ + thiamine phosphate + phosphate in the CCO-CYTOSOL. no name ENZRXN0-4981, encoded by PENSP8T00000007315.
Subsystem: Thiamine metabolism

- NAD+ + perillyl aldehyde + H2O ⇌ NADH + 2 H+ + perillate in the CCO-CYTOSOL. perillyl aldehyde dehydrogenase, encoded by PENSP8T00000003835 or PENSP8T00000006472.
Subsystem: Limonene and pinene degradation

- H2O + isomaltose → D-glucopyranose + alpha-D-glucopyranose in the CCO-CYTOSOL. no name ENZRXN66-189, encoded by PENSP8T00000000508 or PENSP8T00000001317 or PENSP8T00000009250.
Subsystem: Starch and sucrose metabolism

- hydrogen peroxide + 2 H+ + 2 L-ascorbate → 2 monodehydroascorbate radical + 2 H2O in the CCO-CYTOSOL. ascorbic acid peroxidase, encoded by PENSP8T00000010158.
Subsystem: ascorbate glutathione cycle

- terpendole J + oxygen + NADPH + H+ → 2 H2O + terpendole C + NADP+ in the CCO-CYTOSOL. no name ENZRXN-23253, encoded by PENSP8T00000005497.
- lolitrem E + oxygen + H+ + NADPH → lolitrem B + NADP+ + 2 H2O in the CCO-CYTOSOL. no name ENZRXN-23254, encoded by PENSP8T00000005497.
Subsystem: lolitrem B biosynthesis

- L-tryptophan + anthranilate + 2 ATP → (R)-benzodiazepinedione + 2 ADP + 2 phosphate + H+ in the CCO-CYTOSOL. no name ENZRXN-23002, encoded by PENSP8T00000001069.
Subsystem: acetylaszonalenin biosynthesis

- 4-aminobenzoate + 6-(hydroxymethyl)-7,8-dihydropterin ⇌ 7,8-dihydropteroate + H2O in the CCO-CYTOSOL. no name RXN-14226, encoded by PENSP8T00000004093.
Subsystem: Folate biosynthesis

- H+ + NADH + 3-sulfolactaldehyde → 3-sulfopropanediol + NAD+ in the CCO-CYTOSOL. no name ENZRXN0-7824, encoded by PENSP8T00000010124.
Subsystem: sulfoquinovose degradation I

- H2O + dCMP + H+ → dUMP + ammonium in the CCO-CYTOSOL. no name ENZRXN3O-1203, no gene assigned.
Subsystem: pyrimidine deoxyribonucleotides biosynthesis from CTP

- a tetrahydrofolate + formate + ATP → phosphate + ADP + an N10-formyl-tetrahydrofolate in the CCO-CYTOSOL. no name ENZRXN-8882, encoded by PENSP8T00000006123.
Subsystem: reductive acetyl coenzyme A pathway I (homoacetogenic bacteria)

- 2 H+ + 2 a ferrocytochrome b5 + stearoyl-CoA + oxygen → 2 a ferricytochrome b5 + 2 H2O + oleoyl-CoA in the CCO-CYTOSOL. no name ENZRXN-15266, encoded by PENSP8T00000006082 or PENSP8T00000010095.
Subsystem: oleate biosynthesis II (animals and fungi)

- alpha-D-galactose + ATP → ADP + H+ + alpha-D-galactose 1-phosphate in the CCO-CYTOSOL. no name ENZRXN-9103, encoded by PENSP8T00000000067.
- alpha-D-galactose 1-phosphate + H+ + UTP → UDP-alpha-D-galactose + diphosphate in the CCO-CYTOSOL. no name ENZRXN-17928, encoded by PENSP8T00000002855.
Subsystem: D-galactose detoxification

- S-adenosyl-L-methionine + carnosine → anserine + H+ + S-adenosyl-L-homocysteine in the CCO-CYTOSOL. no name CARNOSINE-N-METHYLTRANSFERASE-RXN, encoded by PENSP8T00000005706.
Subsystem: Histidine metabolism

- D-galactonate → H2O + 2-dehydro-3-deoxy-D-galactonate in the CCO-CYTOSOL. no name GALACTONDEHYDRAT-ENZRXN, encoded by PENSP8T00000001173.
Subsystem: D-galactonate degradation

- 2-oxoglutarate + L-aspartate ⇌ oxaloacetate + L-glutamate in the CCO-CYTOSOL. no name ENZRXN-20870, encoded by PENSP8T00000003045.
Subsystem: C4 photosynthetic carbon assimilation cycle, NAD-ME type

- ethanol + NAD+ ⇌ NADH + H+ + acetaldehyde in the CCO-CYTOSOL. no name ALCOHOL-DEHYDROG-ENZRXN, encoded by PENSP8T00000001970 or PENSP8T00000006914 or PENSP8T00000007833.
Subsystem: ethanol degradation I

- an oxidized c-type cytochrome [CCO-OUT] + a menaquinol [CCO-CYTOSOL] → a reduced c-type cytochrome [CCO-OUT] + 2 H+ [CCO-IN] + a menaquinone [CCO-CYTOSOL]. menaquinol-cytochrome c reductase, encoded by PENSP8T00000007605.
Subsystem: formate to nitrite electron transfer

- a citryl-[holo citrate lyase acyl-carrier protein] → an acetyl-[holo citrate lyase acyl-carrier protein] + oxaloacetate + H+ in the CCO-CYTOSOL. no name ENZRXN-19817, encoded by PENSP8T00000002998.
Subsystem: citrate degradation